Nanoparticle-mediated activation of receptor signaling
Rattus norvegicus pathway, WikiPathways WP2643
This pathway was inferred from Homo sapiens pathway WP2643.gpml (WP2643_r137818) with a 96.0% conversion rate.
Classified as: signaling pathway; nanomaterial response pathway

Nanoparticle-mediated activation of receptor signaling. Several NP formulations were shown to interact with cellular receptors such as the EGFR and integrins, inducing cellular phenotypes such as proliferation, apoptosis, differentiation, and migration. In lung epithelial cells, NPs interact with both EGFR and integrins, leading to cell proliferation via activation of PI3K and AKT. NPs were shown to activate the EGFR, leading in parallel to apoptosis and proliferation, and oncogenic Ras mutations might influence these effects. Interestingly, while integrin-mediated activation of ERK was instrumental for proliferation, apoptosis was mediated via activation of JNK. In addition, NPs (PM2.5) are able to bind the EGFR to activate the MAPK signaling cascade. Activation of ERK leads to the expression and secretion of the epidermal growth factor amphiregulin, thus forming an autocrine loop, which might be instrumental for sustained inflammatory responses. Nanoparticles are depicted as red circles.


Proteins on this pathway have targeted assays available via the CPTAC Assay Portal.

Interactions (the order is not curated; it follows the arrows of the diagram):
1. nucleus -> ROS
2. ROS -> Map2k1
3. ROS -> Mapk11
4. ROS -> Mapk8
5. ROS -> [Apoptosis]
6. AABR07039356.1 (Hrasl1) -> Raf1
7. Raf1 -> Map2k1
8. Pxn -> Src
9. Src -> Ptk2
10. Ptk2 -> Sos1
11. Ptk2 -> Pik3cd
12. Ptk2 -> Mapk1
13. Sos1 -> KRAS
14. Pik3cd -> Akt3
15. Akt3 -> [Proliferation]
16. Mapk1 -> [Apoptosis]
17. Mapk1 -> [Inflammation]
18. Mapk1 -> [Proliferation]
19. [Inflammation] is linked to Areg
20. Areg -> Egfr
21. ROS -> ROS
22. Map2k2 -> Mapk1
23. Mapk10 -> [Apoptosis]
24. Mapk14 -> [Apoptosis]
25. Fn1 -> (Itga1, Itgb1)
26. (Itga1, Itgb1) -> Fn1
27. (Itga1, Itgb1) -> Col1a1
28. (Itga1, Itgb1) -> Pik3cd
29. (Itga1, Itgb1) -> ([Migration], [Angiogenesis], [Differentiation])
30. Col1a1 -> (Itga1, Itgb1)

Also drawn, without a connecting line: Tln1; Grb2; Nras; Mapk12; Mapk9; Mapk13

Genes and proteins (28): Fn1, Areg, Col1a1, Itga1, Hrasl1, Egfr, Nras, Kras, Raf1, Map2k1, Map2k2, Mapk1, Mapk8, Mapk9, Mapk10, Mapk12, Mapk13, Mapk14, Mapk11, Itgb1, Tln1, Pxn, Src, Ptk2, Sos1, Grb2, Pik3cd, Akt3

Metabolites: ROS

Linked pathways: Apoptosis; Proliferation; Inflammation; Migration; Angiogenesis; Differentiation
Diagram labels: Integrin; Endocytosis of NP; NP-induced extracellular ROS production; Receptor-mediated NP uptake; Autocrine loop
References:
- Rauch J et al. (2013) Big signals from small particles: regulation of cell signaling pathways by nanoparticles. Chem Rev. PMID 23428231